Pathway: Phosphatidylinositol signaling system - Colletotrichum destructivum
KEGG pathway cdet04070
Organism: Colletotrichum destructivum (Eukaryotes > Fungi > Ascomycetes > Sordariomycetes)
The steps and any description are KEGG's general ones. This genome's genes are matched to them by orthology.
Class: Environmental Information Processing > Signal transduction

Reactions
* 1D-myo-Inositol 3-phosphate => myo-Inositol. 1D-myo-Inositol 3-phosphate + H2O <=> myo-Inositol + Orthophosphate (R01187, EC 3.1.3.25). Catalysed by myo-inositol-1(or 4)-monophosphatase: CDEST_08577 (87945080), CDEST_12887 (87949387).
* myo-Inositol + CDP-diacylglycerol => 1-Phosphatidyl-D-myo-inositol. CDP-diacylglycerol + myo-Inositol <=> CMP + 1-Phosphatidyl-D-myo-inositol (R01802, EC 2.7.8.11). Catalysed by CDP-diacylglycerol--inositol 3-phosphatidyltransferase: CDEST_06577 (87943080).
* 1-Phosphatidyl-D-myo-inositol => 1,2-Diacyl-sn-glycerol + Inositol 1-phosphate. 1-Phosphatidyl-D-myo-inositol + H2O <=> Inositol 1-phosphate + 1,2-Diacyl-sn-glycerol (R03332, EC 3.1.4.11). Catalysed by phosphatidylinositol phospholipase C, delta: CDEST_04584 (87941087), CDEST_08261 (87944764).
* Inositol 1-phosphate => myo-Inositol. Inositol 1-phosphate + H2O <=> myo-Inositol + Orthophosphate (R01185, EC 3.1.3.25). Catalysed by myo-inositol-1(or 4)-monophosphatase: CDEST_08577, CDEST_12887.
* Phosphatidate => CDP-diacylglycerol. CTP + Phosphatidate <=> Diphosphate + CDP-diacylglycerol (R01799, EC 2.7.7.41). Catalysed by phosphatidate cytidylyltransferase: CDEST_05908 (87942411).
* 1-Phosphatidyl-D-myo-inositol => 1-Phosphatidyl-1D-myo-inositol 4-phosphate. ATP + 1-Phosphatidyl-D-myo-inositol <=> ADP + 1-Phosphatidyl-1D-myo-inositol 4-phosphate (R03361, EC 2.7.1.67). Catalysed by phosphatidylinositol 4-kinase A: CDEST_10067 (87946569); phosphatidylinositol 4-kinase type 2: CDEST_05160 (87941663); phosphatidylinositol 4-kinase B: CDEST_00491 (87936994).
* 1-Phosphatidyl-1D-myo-inositol 4-phosphate => 1-Phosphatidyl-D-myo-inositol 4,5-bisphosphate. ATP + 1-Phosphatidyl-1D-myo-inositol 4-phosphate <=> ADP + 1-Phosphatidyl-D-myo-inositol 4,5-bisphosphate (R03469, EC 2.7.1.68). Catalysed by 1-phosphatidylinositol-4-phosphate 5-kinase: CDEST_10447 (87946949).
* 1-Phosphatidyl-D-myo-inositol 4,5-bisphosphate => D-myo-Inositol 1,4,5-trisphosphate + 1,2-Diacyl-sn-glycerol. 1-Phosphatidyl-D-myo-inositol 4,5-bisphosphate + H2O <=> D-myo-Inositol 1,4,5-trisphosphate + 1,2-Diacyl-sn-glycerol (R03435, EC 3.1.4.11). Catalysed by phosphatidylinositol phospholipase C, delta: CDEST_04584, CDEST_08261.
* myo-Inositol 4-phosphate => myo-Inositol. myo-Inositol 4-phosphate + H2O <=> myo-Inositol + Orthophosphate (R01186, EC 3.1.3.25). Catalysed by myo-inositol-1(or 4)-monophosphatase: CDEST_08577, CDEST_12887.
* 1D-myo-Inositol 1,3,4,6-tetrakisphosphate => 1D-myo-Inositol 1,3,4,5,6-pentakisphosphate. ATP + 1D-myo-Inositol 1,3,4,6-tetrakisphosphate <=> ADP + 1D-myo-Inositol 1,3,4,5,6-pentakisphosphate (R03478, EC 2.7.1.140). Catalysed by inositol-polyphosphate multikinase: CDEST_10834 (87947334).
* 1D-myo-Inositol 1,3,4,5,6-pentakisphosphate => Phytic acid. Phytic acid + ADP <=> 1D-myo-Inositol 1,3,4,5,6-pentakisphosphate + ATP (R05202, EC 2.7.1.158). Catalysed by inositol-pentakisphosphate 2-kinase: CDEST_01202 (87937705).
* Phytic acid => 1-Diphosinositol pentakisphosphate. ATP + Phytic acid <=> ADP + 1-Diphosinositol pentakisphosphate (R05799, EC 2.7.4.24). Catalysed by inositol-hexakisphosphate/diphosphoinositol-pentakisphosphate 1-kinase: CDEST_05390 (87941893).
* 1-Diphosinositol pentakisphosphate => 1D-myo-Inositol 1,5-bis(diphosphate) 2,3,4,6-tetrakisphosphate. ATP + 1-Diphosinositol pentakisphosphate <=> ADP + 1D-myo-Inositol 1,5-bis(diphosphate) 2,3,4,6-tetrakisphosphate (R10548, EC 2.7.4.21). Catalysed by inositol-hexakisphosphate 5-kinase: CDEST_07405 (87943908).
* Phytic acid => 5-PP-InsP5. ATP + Phytic acid <=> ADP + 5-PP-InsP5 (R09087, EC 2.7.4.21). Catalysed by inositol-hexakisphosphate 5-kinase: CDEST_07405.
* 5-PP-InsP5 => 1D-myo-Inositol 1,5-bis(diphosphate) 2,3,4,6-tetrakisphosphate. ATP + 5-PP-InsP5 <=> ADP + 1D-myo-Inositol 1,5-bis(diphosphate) 2,3,4,6-tetrakisphosphate (R08964, EC 2.7.4.24). Catalysed by inositol-hexakisphosphate/diphosphoinositol-pentakisphosphate 1-kinase: CDEST_05390.
* 1D-myo-Inositol 1,3,4,5-tetrakisphosphate => 1D-myo-Inositol 1,3,4,5,6-pentakisphosphate. ATP + 1D-myo-Inositol 1,3,4,5-tetrakisphosphate <=> ADP + 1D-myo-Inositol 1,3,4,5,6-pentakisphosphate (R10953, EC 2.7.1.151). Catalysed by inositol-polyphosphate multikinase: CDEST_10834.
* D-myo-Inositol 1,4,5-trisphosphate => 1D-myo-Inositol 1,4,5,6-tetrakisphosphate. ATP + D-myo-Inositol 1,4,5-trisphosphate <=> ADP + 1D-myo-Inositol 1,4,5,6-tetrakisphosphate (R05800, EC 2.7.1.151). Catalysed by inositol-polyphosphate multikinase: CDEST_10834.
* 1D-myo-Inositol 1,4,5,6-tetrakisphosphate => 1D-myo-Inositol 1,3,4,5,6-pentakisphosphate. ATP + 1D-myo-Inositol 1,4,5,6-tetrakisphosphate <=> ADP + 1D-myo-Inositol 1,3,4,5,6-pentakisphosphate (R05801, EC 2.7.1.151). Catalysed by inositol-polyphosphate multikinase: CDEST_10834.
* 1-Phosphatidyl-D-myo-inositol 4,5-bisphosphate => 1-Phosphatidyl-1D-myo-inositol 4-phosphate. 1-Phosphatidyl-D-myo-inositol 4,5-bisphosphate + H2O <=> 1-Phosphatidyl-1D-myo-inositol 4-phosphate + Orthophosphate (R04404, EC 3.1.3.36). Catalysed by inositol polyphosphate 5-phosphatase INPP5B/F: CDEST_15029 (87951529); synaptojanin: CDEST_03204 (87939707).
* 1-Phosphatidyl-D-myo-inositol => 1-Phosphatidyl-1D-myo-inositol 3-phosphate. ATP + 1-Phosphatidyl-D-myo-inositol <=> ADP + 1-Phosphatidyl-1D-myo-inositol 3-phosphate (R03362, EC 2.7.1.137). Catalysed by phosphatidylinositol 3-kinase: CDEST_08298 (87944801).
* 1-Phosphatidyl-1D-myo-inositol 3-phosphate => 1-Phosphatidyl-1D-myo-inositol 3,5-bisphosphate. ATP + 1-Phosphatidyl-1D-myo-inositol 3-phosphate <=> ADP + 1-Phosphatidyl-1D-myo-inositol 3,5-bisphosphate (R05802, EC 2.7.1.150). Catalysed by 1-phosphatidylinositol-3-phosphate 5-kinase: CDEST_12335 (87948835).
* 1-Phosphatidyl-1D-myo-inositol 3,5-bisphosphate => 1-Phosphatidyl-1D-myo-inositol 5-phosphate. 1-Phosphatidyl-1D-myo-inositol 3,5-bisphosphate + H2O <=> 1-Phosphatidyl-1D-myo-inositol 5-phosphate + Orthophosphate (R10928, EC 3.1.3.95). Catalysed by myotubularin-related protein 6/7/8: CDEST_01042 (87937545).
* Phosphatidylinositol-3,4,5-trisphosphate => 1-Phosphatidyl-1D-myo-inositol 3,4-bisphosphate. Phosphatidylinositol-3,4,5-trisphosphate + H2O <=> 1-Phosphatidyl-1D-myo-inositol 3,4-bisphosphate + Orthophosphate (R09827, EC 3.1.3.36). Catalysed by inositol polyphosphate 5-phosphatase INPP5B/F: CDEST_15029; synaptojanin: CDEST_03204.
* 1-Phosphatidyl-1D-myo-inositol 4-phosphate => 1,2-Diacyl-sn-glycerol + 1D-myo-Inositol 1,4-bisphosphate. 1-Phosphatidyl-1D-myo-inositol 4-phosphate + H2O <=> 1D-myo-Inositol 1,4-bisphosphate + 1,2-Diacyl-sn-glycerol (R10952, EC 3.1.4.11). Catalysed by phosphatidylinositol phospholipase C, delta: CDEST_04584, CDEST_08261.
* 1-Phosphatidyl-1D-myo-inositol 4-phosphate => 1-Phosphatidyl-D-myo-inositol. 1-Phosphatidyl-1D-myo-inositol 4-phosphate + H2O <=> 1-Phosphatidyl-D-myo-inositol + Orthophosphate (R11680, EC 3.1.3.-). Catalysed by phosphatidylinositol 4-phosphatase: CDEST_12111 (87948611).
* 1-Phosphatidyl-D-myo-inositol => 1-Phosphatidyl-1D-myo-inositol 5-phosphate. ATP + 1-Phosphatidyl-D-myo-inositol <=> ADP + 1-Phosphatidyl-1D-myo-inositol 5-phosphate (R10951, EC 2.7.1.150). Catalysed by 1-phosphatidylinositol-3-phosphate 5-kinase: CDEST_12335.

Other genes on the map
* CDEST_03261 (87939764): Putative EF-hand domain-containing protein [K02183]
* CDEST_10670 (87947170): Putative serine/threonine-protein kinase, active [K02677; EC 2.7.11.13]
* CDEST_11127 (87947627): Putative EF-hand domain-containing protein [K02183]
* CDEST_14693 (87951193): calmodulin [K02183]

Compounds on the reference map, across all species
Calcium cation; myo-Inositol; CDP-diacylglycerol; Phosphatidate; 1,2-Diacyl-sn-glycerol; Inositol 1-phosphate; 1-Phosphatidyl-D-myo-inositol; Phytic acid; 1D-myo-Inositol 1,4-bisphosphate; 1D-myo-Inositol 1,3,4-trisphosphate; D-myo-Inositol 1,4,5-trisphosphate; 1D-myo-Inositol 1,3,4,5-tetrakisphosphate; 1-Phosphatidyl-1D-myo-inositol 4-phosphate; 1D-myo-Inositol 1,3,4,5,6-pentakisphosphate; myo-Inositol 4-phosphate; 1D-myo-Inositol 3-phosphate; D-myo-Inositol 1,3-bisphosphate; D-myo-Inositol 3,4-bisphosphate; 1D-myo-Inositol 1,3,4,6-tetrakisphosphate; 1-Phosphatidyl-1D-myo-inositol 3-phosphate; 1-Phosphatidyl-D-myo-inositol 4,5-bisphosphate; Phosphatidylinositol-3,4,5-trisphosphate; 1-Diphosinositol pentakisphosphate; 5-PP-InsP5; 1-Phosphatidyl-1D-myo-inositol 3,4-bisphosphate; 1D-myo-Inositol 1,4,5,6-tetrakisphosphate; 1-Phosphatidyl-1D-myo-inositol 3,5-bisphosphate; 1-Phosphatidyl-1D-myo-inositol 5-phosphate; 1D-myo-Inositol 1,5-bis(diphosphate) 2,3,4,6-tetrakisphosphate

Related pathways
* Endocytosis
